# Sulfur relay system - Halobacterium salinarum NRC-1
KEGG pathway hal04122
Organism: Halobacterium salinarum NRC-1 (Prokaryotes > Archaea > Methanobacteriota > Halobacterium)
Derived from the reference map by orthology, which does not show that the pathway is active here.
Class: Genetic Information Processing > Folding, sorting and degradation

Ubiquitin and ubiquitin-like proteins (Ubls) are signalling messengers that control many cellular functions, such as cell proliferation, apoptosis, and DNA repair. It is suggested that Ub-protein modification evolved from prokaryotic sulfurtransfer systems. Molybdenum cofactor (Moco) and thiamin are sulfur-containing cofactors whose biosynthesis includes a key sulfur transfer step that uses unique sulfur carrier proteins, MoaD and ThiS. Ubiquitin, MoaD, and ThiS are all structurally related proteins whose C-termini are activated through adenylation by homologous E1-like enzymes. s2T biosynthesis may share similar chemistry with Moco and thiamin synthesis. In Saccharomyces cerevisiae, Urm1 and Uba4 function as part of a ubl protein conjugation system, though they have sequence homology to bacterial sulfur-transfer enzymes and the ability to function in sulfur transfer.

Interactions and regulation (reference wiring, genes placed by orthology):
  VNG_1848H [moaD] activates moaE.

Genes:
  tssA (VNG_2393G): probable thiosulfate sulfurtransferase [K01011; EC 2.8.1.1, 2.8.1.2]
  tssB (VNG_2394G): thiosulfate sulfurtransferase [K01011; EC 2.8.1.1, 2.8.1.2]
  moaE (VNG_0081G): molybdenum cofactor biosynthesis protein [K03635; EC 2.8.1.12]
  moaA (VNG_0085G): molybdenum cofactor biosynthesis protein [K03639; EC 4.1.99.22]
  VNG_1848H: hypothetical protein [K03636]
  moaC (VNG_1273G): molybdenum cofactor biosynthesis protein [K03637; EC 4.6.1.17]
  moaB (VNG_1822G): molybdenum cofactor biosynthesis protein [K03638; EC 2.7.7.75]
  VNG_1299C: conserved hypothetical protein [K03151; EC 2.8.1.4]
  VNG_2279H: hypothetical protein [K03154]
